Gut microbiome atlas model msp_1837: D-Glutamine and D-glutamate metabolism
Organism: unclassified Alistipes (metagenomic species pangenome msp_1837)
4 reactions.
The model file names no subsystems; reactions are grouped by the subsystem or pathway that their identifiers have in BiGG, VMH, KEGG or MetaCyc, so a group may be only a fragment of its pathway.

1. L-Glutamate racemase, EC 5.1.1.3
   L-Glutamate <-> D-Glutamate  (cytosol)

2. UDP-N-acetylmuramoyl-L-alanine:D-glutamate ligase(ADP-forming), EC 6.3.2.9
   ATP + D-Glutamate + UDP-N-acetylmuramoyl-L-alanine -> ADP + Phosphate + H+ + UDP-N-acetylmuramoyl-L-alanyl-D-glutamate  (cytosol)

3. D-Glutamine amidohydrolase, EC 3.5.1.2, 3.5.1.35, 3.5.1.38
   H2O + D-Glutamine -> NH3 + D-Glutamate  (cytosol)

4. UDP-N-acetylmuramate:L-alanine ligase (ADP-forming), EC 6.3.2.8
   ATP + L-Alanine + UDP-MurNAc -> ADP + Phosphate + H+ + UDP-N-acetylmuramoyl-L-alanine  (cytosol)